Organism: Chitinophaga fulva. Proteins placed by automatic annotation (unreviewed entries).

Sub-pathway: GDP-L-fucose from GDP-alpha-D-mannose
Step 2 of 2: GDP-L-fucose synthase (EC 1.1.1.271). Genes: fcl (HHL17_01330, A0A848GB18)
  GDP-beta-L-fucose + NADP(+) = GDP-4-dehydro-alpha-D-rhamnose + NADPH + H(+) [RHEA:18885]

Pathway: GDP-L-fucose biosynthesis via de novo pathway (nucleotide-sugar biosynthesis) in Chitinophaga fulva.
